D-ribose degradation in Aliivibrio salmonicida LFI1238

Class: Carbohydrate metabolism. Proteins placed by automatic annotation (unreviewed entries).

Sub-pathway: D-ribose 5-phosphate from beta-D-ribopyranose
Step 2 of 2: ribokinase (EC 2.7.1.15). Genes: rbsK (VSAL_I1368, B6EKG8)
  D-ribose + ATP = D-ribose 5-phosphate + ADP + H(+) [RHEA:13697]
